Peptidoglycan biosynthesis in Kitasatospora atroaurantiaca

Class: Cell wall biogenesis. Proteins placed by automatic annotation (unreviewed entries).

Member: D-alanine--D-alanine ligase (EC 6.3.2.4). Genes: ddl (FB465_4823, A0A561EVQ7)
  2 D-alanine + ATP = D-alanyl-D-alanine + ADP + phosphate + H(+) [RHEA:11224]
Member: UDP-N-acetylmuramate dehydrogenase (EC 1.3.1.98). Genes: murB (FB465_2924, A0A561EQL2)
  UDP-N-acetyl-alpha-D-muramate + NADP(+) = UDP-N-acetyl-3-O-(1-carboxyvinyl)-alpha-D-glucosamine + NADPH + H(+) [RHEA:12248]
Member: UDP-N-acetylmuramoyl-L-alanine--D-glutamate ligase (EC 6.3.2.9). Genes: murD (FB465_1581, A0A561ELU9)
  UDP-N-acetyl-alpha-D-muramoyl-L-alanine + D-glutamate + ATP = UDP-N-acetyl-alpha-D-muramoyl-L-alanyl-D-glutamate + ADP + phosphate + H(+) [RHEA:16429]
Member: UDP-N-acetylglucosamine 1-carboxyvinyltransferase (EC 2.5.1.7). Genes: murA (FB465_2604, A0A561EPP0)
  phosphoenolpyruvate + UDP-N-acetyl-alpha-D-glucosamine = UDP-N-acetyl-3-O-(1-carboxyvinyl)-alpha-D-glucosamine + phosphate [RHEA:18681]
Member: UDP-N-acetylmuramate--L-alanine ligase (EC 6.3.2.8). Genes: murC (FB465_5173, A0A561EWQ6)
  UDP-N-acetyl-alpha-D-muramate + L-alanine + ATP = UDP-N-acetyl-alpha-D-muramoyl-L-alanine + ADP + phosphate + H(+) [RHEA:23372]
Member: UDP-N-acetylmuramoyl-L-alanyl-D-glutamate--2,6-diaminopimelate ligase (EC 6.3.2.13). Genes: murE (FB465_1584, A0A561ELV6)
  UDP-N-acetyl-alpha-D-muramoyl-L-alanyl-D-glutamate + meso-2,6-diaminopimelate + ATP = UDP-N-acetyl-alpha-D-muramoyl-L-alanyl-gamma-D-glutamyl-meso-2,6-diaminopimelate + ADP + phosphate + H(+) [RHEA:23676]
Member: UDP-N-acetylmuramoyl-tripeptide--D-alanyl-D-alanine ligase (EC 6.3.2.10). Genes: murF (FB465_1583, A0A561ELY2)
  D-alanyl-D-alanine + UDP-N-acetyl-alpha-D-muramoyl-L-alanyl-gamma-D-glutamyl-meso-2,6-diaminopimelate + ATP = UDP-N-acetyl-alpha-D-muramoyl-L-alanyl-gamma-D-glutamyl-meso-2,6-diaminopimeloyl-D-alanyl-D-alanine + ADP + phosphate + H(+) [RHEA:28374]
Member: phospho-N-acetylmuramoyl-pentapeptide-transferase (EC 2.7.8.13). Genes: mraY (FB465_1582, A0A561EM08)
  UDP-N-acetyl-alpha-D-muramoyl-L-alanyl-gamma-D-glutamyl-meso-2,6-diaminopimeloyl-D-alanyl-D-alanine + di-trans,octa-cis-undecaprenyl phosphate = di-trans,octa-cis-undecaprenyl diphospho-N-acetyl-alpha-D-muramoyl-L-alanyl-D-glutamyl-meso-2,6-diaminopimeloyl-D-alanyl-D-alanine + UMP [RHEA:28386]
Member: undecaprenyldiphospho-muramoylpentapeptide beta-N-acetylglucosaminyltransferase (EC 2.4.1.227). Genes: murG (FB465_1579, A0A561ELU7)
  di-trans,octa-cis-undecaprenyl diphospho-N-acetyl-alpha-D-muramoyl-L-alanyl-D-glutamyl-meso-2,6-diaminopimeloyl-D-alanyl-D-alanine + UDP-N-acetyl-alpha-D-glucosamine = di-trans,octa-cis-undecaprenyl diphospho-[N-acetyl-alpha-D-glucosaminyl-(1->4)]-N-acetyl-alpha-D-muramoyl-L-alanyl-D-glutamyl-meso-2,6-diaminopimeloyl-D-alanyl-D-alanine + UDP + H(+) [RHEA:31227]
Member: lipid II isoglutaminyl synthase (glutamine-hydrolyzing) (EC 6.3.5.13); glutaminase (EC 3.5.1.2). Genes: gatD (FB465_0623, A0A561EJA1)
  beta-D-GlcNAc-(1->4)-Mur2Ac(oyl-L-Ala-gamma-D-Glu-L-Lys-D-Ala-D-Ala)-di-trans,octa-cis-undecaprenyl diphosphate + L-glutamine + ATP + H2O = beta-D-GlcNAc-(1->4)-Mur2Ac(oyl-L-Ala-D-isoglutaminyl-L-Lys-D-Ala-D-Ala)-di-trans,octa-cis-undecaprenyl diphosphate + L-glutamate + ADP + phosphate + H(+) [RHEA:57928]
  L-glutamine + H2O = L-glutamate + NH4(+) [RHEA:15889]
Member: lipid II isoglutaminyl synthase (glutamine-hydrolyzing) (EC 6.3.5.13). Genes: murT (FB465_0622, A0A561EJB0)
  beta-D-GlcNAc-(1->4)-Mur2Ac(oyl-L-Ala-gamma-D-Glu-L-Lys-D-Ala-D-Ala)-di-trans,octa-cis-undecaprenyl diphosphate + L-glutamine + ATP + H2O = beta-D-GlcNAc-(1->4)-Mur2Ac(oyl-L-Ala-D-isoglutaminyl-L-Lys-D-Ala-D-Ala)-di-trans,octa-cis-undecaprenyl diphosphate + L-glutamate + ADP + phosphate + H(+) [RHEA:57928]
  beta-D-GlcNAc-(1->4)-Mur2Ac(oyl-L-Ala-gamma-D-O-P-Glu-L-Lys-D-Ala-D-Ala)-di-trans,octa-cis-undecaprenyl diphosphate + NH4(+) = beta-D-GlcNAc-(1->4)-Mur2Ac(oyl-L-Ala-D-isoglutaminyl-L-Lys-D-Ala-D-Ala)-di-trans,octa-cis-undecaprenyl diphosphate + phosphate + H(+) [RHEA:57932]
  beta-D-GlcNAc-(1->4)-Mur2Ac(oyl-L-Ala-gamma-D-Glu-L-Lys-D-Ala-D-Ala)-di-trans,octa-cis-undecaprenyl diphosphate + ATP = beta-D-GlcNAc-(1->4)-Mur2Ac(oyl-L-Ala-gamma-D-O-P-Glu-L-Lys-D-Ala-D-Ala)-di-trans,octa-cis-undecaprenyl diphosphate + ADP [RHEA:59488]
Other members. Genes: FB465_1652 (A0A561EM78), FB465_4340 (A0A561EUC8), FB465_4687 (A0A561EVD0), FB465_4690 (A0A561EVD6), FB465_4688 (A0A561EVD9), FB465_4689 (A0A561EVF5)
